Organism: Utricularia gibba
Source: MapMan bin assignment (PLAZA 5.0)

Genes assigned to this bin (1):
- unitig_748.g7227

MapMan bin: Protein modification > glycosylation > N-linked glycosylation > dolichol-phosphate-linked oligosaccharide precursor assembly > UDP-N-acetylglucosamine-phosphate transferase (ALG7)
Identifier: 18.1.1.4.1
Parent bin: Protein modification > glycosylation > N-linked glycosylation > dolichol-phosphate-linked oligosaccharide precursor assembly
